Pyruvate metabolism in Flexithrix dorotheae DSM 6795
Subsystem of EMBL GEMs Flexithrix dorotheae DSM 6795, a genome-scale metabolic model of Flexithrix dorotheae DSM 6795. It holds 10 reactions and 10 genes.
The model file names no subsystems; reactions are grouped by the subsystem or pathway that their identifiers have in BiGG, VMH, KEGG or MetaCyc, so a group may be only a fragment of its pathway.

reaction | equation | compartment | EC | gene rule | PMID
Acetate kinase | Acetate + ATP ⇌ Acetyl phosphate + ADP | cytosol | 2.7.2.15 | WP_020526140.1 | -
Phosphotransacetylase | Acetyl-CoA + Phosphate ⇌ Acetyl phosphate + CoA | cytosol | 2.3.1.8 | WP_026210337.1 | -
Acetyl-CoA synthetase | Acetate + ATP + CoA → Acetyl-CoA + AMP + Diphosphate | cytosol | 6.2.1.1 | WP_020530203.1 | -
Acetaldehyde dehydrogenase (acetylating) | Acetaldehyde + CoA + NAD+ ⇌ Acetyl-CoA + H+ + NADH | cytosol | 1.2.1.10 | WP_020527969.1 or WP_020530546.1 | -
Aldose reductase (acetol) | Acetol + H+ + NADPH → (S)-Propane-1,2-diol + NADP+ | cytosol | - | WP_020530546.1 | -
D-Lactaldehyde NAD+ oxidoreductase (glutathione-formylating) | Reduced glutathione + D-Lactaldehyde + NAD+ ⇌ H+ + (R)-S-Lactoylglutathione + NADH | cytosol | - | WP_020532313.1 | -
D-lactate dehydrogenase | D-Lactate + NAD+ ⇌ H+ + NADH + Pyruvate | cytosol | 1.1.1.28 | WP_020529316.1 | -
Pyruvate synthase | CoA + 2 Flavodoxin semi oxidized + Pyruvate → Acetyl-CoA + CO2 + 2 Flavodoxin reduced + H+ | cytosol | - | WP_020526943.1 | -
Alcohol dehydrogenase  reverse rxn  acetaldehyde   ethanol | Acetaldehyde + H+ + NADH → Ethanol + NAD+ | cytosol | 1.1.1.71 | WP_020526769.1 or WP_020529740.1 | -
Alcohol dehydrogenase (ethanol) | Ethanol + NAD+ ⇌ Acetaldehyde + H+ + NADH | cytosol | 1.1.1.71 | WP_020526769.1 or WP_020527969.1 or WP_020529740.1 or WP_020530546.1 or WP_020532313.1 | -

Genes: WP_020527969.1, WP_020530546.1, WP_020526140.1, WP_020530203.1, WP_020526769.1, WP_020529740.1, WP_020532313.1, WP_020529316.1, WP_020526943.1, WP_026210337.1